Organism: Acetobacter lovaniensis. Proteins placed by automatic annotation (unreviewed entries).

Sub-pathway: L-threonine from L-aspartate
Step 1 of 5: aspartate kinase (EC 2.7.2.4). Genes: HNR55_000168 (A0A841QBP3)
  L-aspartate + ATP = 4-phospho-L-aspartate + ADP [RHEA:23776]
Step 2 of 5: aspartate-semialdehyde dehydrogenase (EC 1.2.1.11). Genes: asd (HNR55_002247, A0A841QGH5)
  L-aspartate 4-semialdehyde + phosphate + NADP(+) = 4-phospho-L-aspartate + NADPH + H(+) [RHEA:24284]
Step 4 of 5: homoserine kinase (EC 2.7.1.39). Genes: thrB (HNR55_000789, A0A841QDM0)
  L-homoserine + ATP = O-phospho-L-homoserine + ADP + H(+) [RHEA:13985]
Step 5 of 5: threonine synthase (EC 4.2.3.1). Genes: HNR55_001049 (A0A841QDJ5)
  O-phospho-L-homoserine + H2O = L-threonine + phosphate [RHEA:10840]

Not placed at a step:
Other members. Genes: HNR55_000849 (A0A841QDT2)

Pathway: L-threonine biosynthesis (amino-acid biosynthesis) in Acetobacter lovaniensis.
